One subsystem of EMBL GEMs Labilibacter marinus Y11, a genome-scale metabolic model of Labilibacter marinus Y11: 3 reactions and 2 genes.
The model file names no subsystems; reactions are grouped by the subsystem or pathway that their identifiers have in BiGG, VMH, KEGG or MetaCyc, so a group may be only a fragment of its pathway.

1. B-ketoacyl synthetase (octadecanoate), EC 2.3.1.41
   Acetyl-CoA + 23 H+ + 8 Malonyl-CoA + 16 NADPH -> 8 CO2 + 9 CoA + 7 H2O + 16 NADP+ + Octadecanoate (n-C18:0)  (cytosol)
   Genes: WP_066629968.1 and WP_066630828.1

2. B-ketoacyl synthetase (n-C18:1)
   Acetyl-CoA + 22 H+ + 8 Malonyl-CoA + 15 NADPH -> 8 CO2 + 9 CoA + 7 H2O + 15 NADP+ + Octadecenoate (n-C18:1)  (cytosol)
   Genes: WP_066629968.1 and WP_066630828.1

3. B-ketoacyl synthetase (n-C16:1)
   Acetyl-CoA + 19 H+ + 7 Malonyl-CoA + 13 NADPH -> 7 CO2 + 8 CoA + 6 H2O + Hexadecenoate (n-C16:1) + 13 NADP+  (cytosol)
   Genes: WP_066629968.1 and WP_066630828.1

Genes: WP_066629968.1, WP_066630828.1

Subsystem: Fatty acid synthesis